YL32 (AGStecher/OMM12-Resource): L-leucine degradation IV (Stickland reaction)
Organism: Enterocloster clostridioformis
7 reactions and 2 genes.

1. L-Leucine:2-oxoglutarate aminotransferase, EC 2.6.1.42
   2-Oxoglutarate + L-Leucine ⇌ L-Glutamate + 4MOP  (cytosol)
   Genes: QQR04067_1

2. L-Valine:2-oxoglutarate aminotransferase, EC 2.6.1.42
   2-Oxoglutarate + L-Valine ⇌ L-Glutamate + 3-Methyl-2-oxobutanoate  (cytosol)
   Genes: QQR04067_1

3. L-Isoleucine:2-oxoglutarate aminotransferase, EC 2.6.1.42
   2-Oxoglutarate + L-Isoleucine ⇌ L-Glutamate + 3MOP  (cytosol)
   Genes: QQR04067_1

4. Butanoyl-CoA:(acceptor) 2,3-oxidoreductase, EC 1.3.1.44
   H+ + NADH + Crotonyl-CoA → NAD + Butyryl-CoA  (cytosol)

5. trans-2-hexenoyl-CoA  reductase (NAD+), EC 1.3.1.44
   H+ + NADH + (2E)-Hexenoyl-CoA → NAD + Hexanoyl-CoA  (cytosol)

6. trans-2-enoyl-CoA reductase (NAD+), EC 1.3.1.44
   H+ + NADH + 4-methylpent-2-enoyl-CoA → NAD + 4-methylpentanoyl-CoA  (cytosol)

7. (R)-2-hydroxy-4-methylpentanoate CoA-transferase, EC 2.8.3.24
   4-methylpentanoyl-CoA + D-2-Hydroxyisocaproate → (2R)-2-hydroxy-4-methylpentanoyl-CoA(4-) + 4,4-Dimethylbutanoate  (cytosol)
   Genes: QQR04128_1

Genes: QQR04067_1, QQR04128_1